Organism: Chara braunii
Source: MapMan bin assignment (PLAZA 5.0)

Genes assigned to this bin (1):
- CBR_g29963

MapMan bin: RNA processing > pre-mRNA splicing > U2-type-intron-specific major spliceosome > U2 small nuclear ribonucleoprotein particle (snRNP) > splicing factor 3B complex > component SF3B2
Identifier: 16.2.1.2.4.2
Parent bin: RNA processing > pre-mRNA splicing > U2-type-intron-specific major spliceosome > U2 small nuclear ribonucleoprotein particle (snRNP) > splicing factor 3B complex
